Pathway: Hormone signaling - Pterocles gutturalis (yellow-throated sandgrouse)
KEGG pathway pguu04081
Organism: Pterocles gutturalis (yellow-throated sandgrouse) (Eukaryotes > Animals > Birds > other Neoaves)
Derived from the reference map by orthology, which does not show that the pathway is active here.
Class: Environmental Information Processing > Signaling molecules and interaction

Interactions and regulation (reference wiring, genes placed by orthology):
* Key: -> activation, -| inhibition, => induced expression, =| repressed expression, --- binding, -+- dissociation, ..> indirect effect, -/- lost interaction, ... state change.
* TRH -> TRHR
* TRHR -> GNA11 group (GNA11, GNB1, GNB3, GNB5, GNG2, GNG4, GNG5, GNG10, GNG11, GNG12, GNGT2, 104459178 [GNA14], 104459295 [GNB4])
* GNA11 group -> PLCB4/PLCB2
* 104462866 [NPPA] -> NPR3
* NPR3 -> GNB1 group (GNB1, GNB3, GNB5, GNG2, GNG4, GNG5, GNG10, GNG11, GNG12, GNGT2, 104461398 [GNAI], 104461968 [GNAI], 104467599 [GNAI], 104470600 [GNAO], 104459295 [GNB4])
* GNB1 group -| ADCY1 group (ADCY1, ADCY2, ADCY5, ADCY7, ADCY9)
* ADCY1 group -> 3',5'-Cyclic AMP
* 3',5'-Cyclic AMP -> 104469889 [PKA]
* Urodilatin -> NPR3
* SST -> SSTR2 group (SSTR2, SSTR3, SSTR5, 104458882 [SSTR1])
* SSTR2 group -> GNB1 group
* GNRH1 -> GNRHR
* GNRHR -> GNA11 group; GNB3 group (GNB1, GNB3, GNB5, GNG2, GNG4, GNG5, GNG10, GNG11, GNG12, GNGT2, 104459295 [GNB4])
* GNB3 group -> ADCY1 group
* UCN3/104469588 [CRH] -> CRHR1/CRHR2
* CRHR1/CRHR2 -> GNA11 group; GNB1 group; GNB3 group
* GHRHR -> GNB3 group
* NPPC/104465680 [NPPC] -> 104471925 [NPR2]; NPR3
* 104471925 [NPR2] -> 3',5'-Cyclic GMP
* 3',5'-Cyclic GMP -> PRKG2
* L-Noradrenaline/L-Adrenaline -> ADRA1A/ADRA1B/ADRA1D; ADRA2C/104461449 [ADRA2A]; ADRB2/104470099 [ADRB1]
* ADRB2/104470099 [ADRB1] -> GNB3 group; GNB1 group
* ADRA2C/104461449 [ADRA2A] -> GNB1 group
* ADRA1A/ADRA1B/ADRA1D -> GNA11 group
* PRLH -> 104463059 [PRLHR]/104464233 [PRLHR]/104467103 [PRLHR]
* 104463059 [PRLHR]/104464233 [PRLHR]/104467103 [PRLHR] -> GNA11 group; GNB1 group
* 104458910 [HCRTR2] -> GNA11 group; GNB3 group
* AGT -> AGTR1; AGTR2
* AGTR2 -> GNB1 group
* GNB1 group -> NOS1
* AGTR1 -> GNA11 group
* Dopamine -> DRD1 group (DRD1, DRD5, 104459303 [DRD5], 104467751 [DRD5]); DRD2/DRD3/DRD4; the complex of DRD1 + DRD2
* DRD2/DRD3/DRD4 -> GNB1 group
* DRD1 group -> GNB3 group
* DRD1 -> GNA11 group
* DRD1 --- DRD2
* PMCH -> MCHR1
* MCHR1 -> GNA11 group; GNB1 group
* 104469012 [OXT] -> OXTR
* OXTR -> GNA11 group
* AVPR1B -> GNB3 group
* 104471403 [AVPR2] -> GNA11 group
* IGF1 -> IGF1R
* IGF1R -> 104466655 [IRS1]/104472464 [IRS2]
* 104466655 [IRS1]/104472464 [IRS2] -> PIK3CD group (PIK3CD, PIK3CA, PIK3R1, PIK3R3, 104457866 [PIK3CA_B_D], 104470133 [PIK3R1_2_3])
* INS -> INSR
* INSR -> 104466655 [IRS1]/104472464 [IRS2]
* PENK -> OPRK1 group (OPRK1, OPRM1, OPRL1, 104462278 [OPRD1])
* OPRK1 group -> GNA11 group; GNB1 group
* CGA/104460753 [TSHB]/104464938 [TSHB] -> TSHR
* TSHR -> GNB3 group; GNA11 group
* 104472273 [GH] -> GHR
* GHR -> JAK2
* beta-Endorphin -> OPRK1 group
* IAPP -> RAMP3/104470579 [RAMP1]
* RAMP3/104470579 [RAMP1] -> GNB3 group
* GHSR -> GNB3 group; GNA11 group
* FSHB/CGA -> FSHR
* FSHR -> GNB3 group
* 3',5'-Cyclic AMP -> RAPGEF4
* CGA -> LHCGR
* LHCGR -> GNB3 group; GNA11 group
* alpha-Melanotropin/beta-Melanotropin/gamma-Melanotropin -> MC2R group (MC2R, MC3R, MC4R, MC5R, 104461527 [MC1R])
* MC2R group -> GNB3 group; GNB1 group; GNA11 group
* Corticotropin -> MC2R group
* 104468462 [GUCA2] -> GUCY2C
* GUCY2C -> 3',5'-Cyclic GMP
* CCK -> CCKAR
* CCKAR -> GNA11 group; GNA12 group (GNA12, GNA13, GNB1, GNB3, GNB5, GNG2, GNG4, GNG5, GNG10, GNG11, GNG12, GNGT2, 104459295 [GNB4])
* GNA12 group -> RHOA/104466149 [RHOA]
* PRL -> PRLR
* PRLR -> JAK2
* JAK2 -> STAT3
* Triiodothyronine -> 104460339 [THRB]
* 104459360 [VIP] -> VIPR1 group (VIPR1, VIPR2, 104463169 [VIPR1], 104464848 [VIPR1])
* VIPR1 group -> GNB3 group; GNB1 group; GNA11 group
* Triiodothyronine -> ITGB3/104467434 [ITGAV]
* ITGB3/104467434 [ITGAV] -> PLCB4/PLCB2; 104469651 [SRC]
* Thyroxine -> ITGB3/104467434 [ITGAV]
* Estradiol-17beta -> ESR1/ESR2/104465012 [ESR2]; GPER1
* GPER1 -> GNB3 group
* ESR1/ESR2/104465012 [ESR2] -> 104469651 [SRC]
* 104469651 [SRC] -> PIK3CD group
* SMAD9/104462286 [SMAD1]/104464164 [SMAD5] -> SMAD4
* PTH -> PTH2R
* PTH2R -> GNA11 group; GNB3 group
* PTHLH -> PTH2R
* ADIPOQ -> ADIPOR2/ADIPOR1
* ADIPOR2/ADIPOR1 -> APPL1
* APPL1 -> STK11
* LEPR -> JAK2

Genes:
* TRH (104460058): thyrotropin releasing hormone [K05253]
* TRHR (104457562): thyrotropin-releasing hormone receptor [K04282]
* GNA11 (104465457): guanine nucleotide-binding protein subunit alpha-11 isoform X1 [K04635]
* 104459178: guanine nucleotide-binding protein subunit alpha-14 [K04636]
* GNB1 (104464040): guanine nucleotide-binding protein G(I)/G(S)/G(T) subunit beta-1 [K04536]
* GNB3 (104459959): guanine nucleotide-binding protein G(I)/G(S)/G(T) subunit beta-3 [K07825]
* 104459295: guanine nucleotide-binding protein subunit beta-4 isoform X1 [K04538]
* GNB5 (104459032): guanine nucleotide-binding protein subunit beta-5 [K04539]
* GNG2 (104467300): guanine nucleotide-binding protein G(I)/G(S)/G(O) subunit gamma-2 [K07826]
* GNG4 (104461844): guanine nucleotide-binding protein G(I)/G(S)/G(O) subunit gamma-4 [K04541]
* GNG5 (104466418): guanine nucleotide-binding protein G(I)/G(S)/G(O) subunit gamma-5 [K04542]
* GNG10 (104458424): guanine nucleotide-binding protein G(I)/G(S)/G(O) subunit gamma-10 [K04545]
* GNG11 (104457945): guanine nucleotide-binding protein G(I)/G(S)/G(O) subunit gamma-11 [K04546]
* GNG12 (104470715): guanine nucleotide-binding protein G(I)/G(S)/G(O) subunit gamma-12 [K04347]
* GNGT2 (104461811): guanine nucleotide-binding protein G(I)/G(S)/G(O) subunit gamma-T2 [K04549]
* PLCB4 (104464519): 1-phosphatidylinositol 4,5-bisphosphate phosphodiesterase beta-4 [K05858; EC 3.1.4.11]
* PLCB2 (104471147): 1-phosphatidylinositol 4,5-bisphosphate phosphodiesterase beta-2 isoform X1 [K05858; EC 3.1.4.11]
* GHRHR (104464137): growth hormone-releasing hormone receptor [K04584]
* ADCY1 (104469426): adenylate cyclase type 1 [K08041; EC 4.6.1.1]
* ADCY2 (104469219): adenylate cyclase type 2 [K08042; EC 4.6.1.1]
* ADCY5 (104461391): adenylate cyclase type 5 [K08045; EC 4.6.1.1]
* ADCY7 (104464269): adenylate cyclase type 7 [K08047; EC 4.6.1.1]
* ADCY9 (104462066): adenylate cyclase type 9 [K08049; EC 4.6.1.1]
* 104469889: cAMP-dependent protein kinase catalytic subunit beta isoform X1 [K04345; EC 2.7.11.11]
* SST (104471491): somatostatin [K05237]
* 104458882: somatostatin receptor type 1 [K04217]
* SSTR2 (104460478): somatostatin receptor type 2 [K04218]
* SSTR3 (104468257): somatostatin receptor type 3 [K04219]
* SSTR5 (104471247): somatostatin receptor type 5 [K04221]
* 104461398: guanine nucleotide-binding protein G(i) subunit alpha-1 [K04630]
* 104461968: guanine nucleotide-binding protein G(k) subunit alpha [K04630]
* 104467599: guanine nucleotide-binding protein G(i) subunit alpha-2 [K04630]
* 104470600: guanine nucleotide-binding protein G(o) subunit alpha-like [K04534]
* GNRH1 (104471332): progonadoliberin-1 [K05252]
* GNRHR (104464873): gonadotropin-releasing hormone receptor [K04280]
* 104469588: LOW QUALITY PROTEIN: corticoliberin-like [K05256]
* UCN3 (104466813): urocortin-3 [K05257]
* CRHR1 (104471269): corticotropin-releasing factor receptor 1 [K04578]
* CRHR2 (104464410): corticotropin-releasing factor receptor 2 [K04579]
* PRLH (104462664): prolactin-releasing peptide [K05269]
* 104463059: prolactin-releasing peptide receptor-like [K04314]
* 104464233: prolactin-releasing peptide receptor-like [K04314]
* 104467103: prolactin-releasing peptide receptor-like [K04314]
* 104458910: orexin receptor type 2-like [K04239]
* PMCH (104463630): pro-MCH [K05229]
* MCHR1 (104469762): melanin-concentrating hormone receptor 1 [K04320]
* 104469012: mesotocin-neurophysin MT-like [K05243]
* OXTR (104462575): oxytocin receptor [K04229]
* AVPR1B (104471968): vasopressin V1b receptor [K04227]
* 104471403: [Arg8]-vasotocin receptor-like [K04228]
* PENK (104460461): proenkephalin-A [K18832]
* 104462278: delta-type opioid receptor [K04213]
* OPRK1 (104469560): kappa-type opioid receptor [K04214]
* OPRM1 (104463797): mu-type opioid receptor [K04215]
* OPRL1 (104461691): nociceptin receptor [K04216]
* 104460753: LOW QUALITY PROTEIN: thyrotropin subunit beta-like [K05251]
* 104464938: thyrotropin subunit beta [K05251]
* CGA (104463238): glycoprotein hormones alpha chain isoform X1 [K08522]
* TSHR (104467015): thyrotropin receptor [K04249]
* 104472273: somatotropin [K05438]
* GHR (104462200): growth hormone receptor isoform X1 [K05080]
* JAK2 (104458049): tyrosine-protein kinase JAK2 [K04447; EC 2.7.10.2]
* FSHB (104464683): follitropin subunit beta [K05250]
* FSHR (104461676): follicle-stimulating hormone receptor [K04247]
* RAPGEF4 (104464280): rap guanine nucleotide exchange factor 4 [K04351]
* LHCGR (104458827): lutropin-choriogonadotropic hormone receptor [K04248]
* 104461527: LOW QUALITY PROTEIN: melanocyte-stimulating hormone receptor-like [K04199]
* MC2R (104465641): LOW QUALITY PROTEIN: adrenocorticotropic hormone receptor [K04200]
* MC3R (104466244): melanocortin receptor 3 [K04201]
* MC4R (104468106): melanocortin receptor 4 [K04202]
* MC5R (104459428): melanocortin receptor 5 [K04203]
* PRL (104470040): prolactin [K05439]
* PRLR (104464942): prolactin receptor isoform X1 [K05081]
* STAT3 (104464868): LOW QUALITY PROTEIN: signal transducer and activator of transcription 3 [K04692]
* SLC16A2 (104459823): monocarboxylate transporter 8 [K08231]
* 104468132: monocarboxylate transporter 10-like [K08187]
* SLCO1C1 (104465408): solute carrier organic anion transporter family member 1C1 [K08747]
* 104471342: solute carrier organic anion transporter family member 1C1-like [K08747]
* 104460339: thyroid hormone receptor beta isoform X1 [K08362]
* DIO1 (104467727): LOW QUALITY PROTEIN: type I iodothyronine deiodinase [K01562; EC 1.21.99.4]
* DIO2 (104460751): LOW QUALITY PROTEIN: type II iodothyronine deiodinase [K17904; EC 1.21.99.4]
* 104467434: LOW QUALITY PROTEIN: integrin alpha-V-like [K06487]
* ITGB3 (104468163): integrin beta-3 [K06493]
* 104469651: proto-oncogene tyrosine-protein kinase Src-like [K05704; EC 2.7.10.2]
* 104471353: calcitonin isoform X1 [K12332]
* PTH (104461481): parathyroid hormone [K05261]
* PTHLH (104461050): parathyroid hormone-related protein [K22608]
* PTH2R (104467440): parathyroid hormone 2 receptor [K04585]
* 104462866: natriuretic peptides A [K12334]
* NPPC (104458466): C-type natriuretic peptide [K12336]
* 104465680: C-type natriuretic peptide 2-like [K12336]
* 104471925: LOW QUALITY PROTEIN: atrial natriuretic peptide receptor 2-like [K12324; EC 4.6.1.2]
* NPR3 (104462145): atrial natriuretic peptide receptor 3 [K12325]
* PRKG2 (104471482): cGMP-dependent protein kinase 2 [K19477; EC 2.7.11.12]
* ADRA1A (104461205): alpha-1A adrenergic receptor [K04135]
* ADRA1B (104467649): LOW QUALITY PROTEIN: alpha-1B adrenergic receptor [K04136]
* ADRA1D (104460514): alpha-1D adrenergic receptor [K04137]
* 104461449: LOW QUALITY PROTEIN: alpha-2A adrenergic receptor-like [K04138]
* ADRA2C (104471414): alpha-2C adrenergic receptor [K04140]
* 104470099: LOW QUALITY PROTEIN: beta-1 adrenergic receptor-like [K04141]
* ADRB2 (104463149): beta-2 adrenergic receptor [K04142]
* DRD1 (104463466): D(1A) dopamine receptor [K04144]
* DRD2 (104462933): D(2) dopamine receptor isoform X1 [K04145]
* DRD3 (104470573): D(3) dopamine receptor [K04146]
* DRD4 (104468117): D(4) dopamine receptor [K04147]
* 104459303: LOW QUALITY PROTEIN: D(1) dopamine receptor-like [K05840]
* DRD5 (104465822): D(1B) dopamine receptor [K05840]
* 104467751: D(1C) dopamine receptor-like [K05840]
* AGT (104462551): angiotensinogen [K09821]
* AGTR1 (104461862): type-1 angiotensin II receptor [K04166]
* AGTR2 (104471294): type-2 angiotensin II receptor [K04167]
* NOS1 (104463690): nitric oxide synthase, brain [K13240; EC 1.14.13.39]
* SLC40A1 (104463123): solute carrier family 40 member 1 [K14685]
* HEPH (104462179): hephaestin [K14735; EC 1.16.3.1]
* 104468520: hephaestin-like protein 1 [K14735; EC 1.16.3.1]
* IGF1 (104463631): insulin-like growth factor I [K05459]
* IGF1R (104461336): insulin-like growth factor 1 receptor [K05087; EC 2.7.10.1]
* 104466655: LOW QUALITY PROTEIN: insulin receptor substrate 1-like [K16172]
* 104472464: insulin receptor substrate 2-B-like [K07187]
* 104457866: phosphatidylinositol 4,5-bisphosphate 3-kinase catalytic subunit beta isoform [K00922; EC 2.7.1.153]
* PIK3CD (104463569): phosphatidylinositol 4,5-bisphosphate 3-kinase catalytic subunit delta isoform [K00922; EC 2.7.1.153]
* PIK3CA (104466463): LOW QUALITY PROTEIN: phosphatidylinositol 4,5-bisphosphate 3-kinase catalytic subunit alpha isoform [K00922; EC 2.7.1.153]
* PIK3R1 (104459755): phosphatidylinositol 3-kinase regulatory subunit alpha isoform X1 [K02649]
* PIK3R3 (104462451): phosphatidylinositol 3-kinase regulatory subunit gamma [K02649]
* 104470133: phosphatidylinositol 3-kinase regulatory subunit beta-like [K02649]
* INS (104472141): insulin [K04526]
* INSR (104468784): LOW QUALITY PROTEIN: insulin receptor [K04527; EC 2.7.10.1]
* GCG (104459808): glucagon [K05259]
* IAPP (104459926): islet amyloid polypeptide [K08039]
* 104470579: receptor activity-modifying protein 1-like [K08447]
* RAMP3 (104458106): receptor activity-modifying protein 3 [K08449]
* GHSR (104469383): growth hormone secretagogue receptor type 1 [K04284]
* GNA12 (104470588): guanine nucleotide-binding protein subunit alpha-12 [K04346]
* GNA13 (104467650): guanine nucleotide-binding protein subunit alpha-13 [K04639]
* 104466149: rho-related GTP-binding protein RhoC-like [K04513]
* RHOA (104471356): transforming protein RhoA [K04513]
* CCK (104469075): cholecystokinin [K05226]
* CCKAR (104459171): cholecystokinin receptor type A [K04194]
* 104468462: guanylin-like [K25556]
* GUCY2C (104457980): LOW QUALITY PROTEIN: heat-stable enterotoxin receptor [K12320; EC 4.6.1.2]
* GIP (104457828): gastric inhibitory polypeptide [K05258]
* 104459360: VIP peptides [K05264]
* 104463169: vasoactive intestinal polypeptide receptor-like [K04589]
* 104464848: vasoactive intestinal polypeptide receptor-like [K04589]
* VIPR1 (104469155): vasoactive intestinal polypeptide receptor 1 [K04589]
* VIPR2 (104459039): vasoactive intestinal polypeptide receptor 2 [K04590]
* 104464774: LOW QUALITY PROTEIN: motilin receptor-like [K05266]
* ACVR1 (104464648): activin receptor type-1 [K04675; EC 2.7.11.30]
* BMPR1A (104469806): bone morphogenetic protein receptor type-1A [K04673; EC 2.7.11.30]
* BMPR1B (104471622): bone morphogenetic protein receptor type-1B [K13578; EC 2.7.11.30]
* 104462286: mothers against decapentaplegic homolog 1 [K04676]
* 104464164: mothers against decapentaplegic homolog 5 isoform X1 [K16790]
* SMAD9 (104466501): mothers against decapentaplegic homolog 9 isoform X1 [K16791]
* SMAD4 (104468430): mothers against decapentaplegic homolog 4 [K04501]
* ESR1 (104464207): estrogen receptor [K08550]
* 104465012: LOW QUALITY PROTEIN: estrogen receptor beta-like [K08551]
* ESR2 (104468244): estrogen receptor beta [K08551]
* GPER1 (104469634): G-protein coupled estrogen receptor 1 [K04246]
* ADIPOQ (104471292): adiponectin [K07296]
* ADIPOR2 (104463672): adiponectin receptor protein 2 [K07297]
* ADIPOR1 (104466680): adiponectin receptor protein 1 [K07297]
* APPL1 (104459133): DCC-interacting protein 13-alpha [K08733]
* STK11 (104459456): serine/threonine-protein kinase STK11 [K07298; EC 2.7.11.1]
* LEPR (104469972): leptin receptor [K05062]
* 104467762: thrombopoietin-like [K06854]
